Phosphatidylglycerol biosynthesis in Niallia circulans

Class: Phospholipid metabolism. Proteins placed by automatic annotation (unreviewed entries).

Sub-pathway: phosphatidylglycerol from CDP-diacylglycerol
Step 1 of 2: CDP-diacylglycerol--glycerol-3-phosphate 1-phosphatidyltransferase (EC 2.7.8.5). Genes: ABW02_01100 (A0A0J1IR02)
  a CDP-1,2-diacyl-sn-glycerol + sn-glycerol 3-phosphate = a 1,2-diacyl-sn-glycero-3-phospho-(1'-sn-glycero-3'-phosphate) + CMP + H(+) [RHEA:12593]
